MapMan bin: RNA processing > pre-mRNA splicing > spliceosome-associated non-snRNP MOS4-associated complex (MAC) > core components > component PRL1/MAC2
Species: Zostera marina
Database: MapMan bin assignment (PLAZA 5.0)
Identifier: 16.2.5.1.3
Parent bin: RNA processing > pre-mRNA splicing > spliceosome-associated non-snRNP MOS4-associated complex (MAC) > core components

Genes assigned to this bin (1):
- Zosma04g25650
